Organism: Streptomyces caatingaensis. Proteins placed by automatic annotation (unreviewed entries).

Sub-pathway: isocitrate from oxaloacetate
Step 1 of 2: citrate synthase (unknown stereospecificity) (EC 2.3.3.16); citrate (Si)-synthase (EC 2.3.3.1). Genes: AC230_29820 (A0A0K9X8A7)
  oxaloacetate + acetyl-CoA + H2O = citrate + CoA + H(+) [RHEA:16845]
Step 2 of 2: aconitate hydratase (EC 4.2.1.3). Genes: acnA (AC230_01080, A0A0K9XJ43)
  citrate = D-threo-isocitrate [RHEA:10336]

Sub-pathway: succinate from succinyl-CoA (ligase route)
Step 1 of 1: succinate--CoA ligase (ADP-forming) (EC 6.2.1.5); succinate--CoA ligase (GDP-forming) (EC 6.2.1.4). Genes: sucD (AC230_14475, A0A0K9XEB7), sucC (AC230_14470, A0A0K9XFX0)
  succinate + ATP + CoA = succinyl-CoA + ADP + phosphate [RHEA:17661]
  GTP + succinate + CoA = succinyl-CoA + GDP + phosphate [RHEA:22120]

Sub-pathway: fumarate from succinate (eukaryal route)
Step 1 of 1: succinate dehydrogenase (EC 1.3.5.1). Genes: AC230_14660 (A0A0K9XDU9)
  a quinone + succinate = fumarate + a quinol [RHEA:40523]

Sub-pathway: (S)-malate from fumarate
Step 1 of 1: fumarate hydratase (EC 4.2.1.2). Genes: aspA (AC230_15425, A0A0K9XES9)
  (S)-malate = fumarate + H2O [RHEA:12460]

Not placed at a step:
Other members. Genes: AC230_14250 (A0A0K9XE71)

Pathway: tricarboxylic acid cycle (carbohydrate metabolism) in Streptomyces caatingaensis.
